A KEGG organism pathway
Organism: Polypterus senegalus (gray bichir) (Eukaryotes > Animals > Fishes > other Actinopterygii)
The steps and any description are KEGG's general ones. This genome's genes are matched to them by orthology.

Reaction sequence 1 (genes listed for only part of it)
1) D-Ribulose 1,5-bisphosphate => 2-Phosphoglycolate + 3-Phospho-D-glycerate. Reaction R03140. No gene is listed for this step.
2) 2-Phosphoglycolate => Glycolate. 2-Phosphoglycolate + H2O <=> Glycolate + Orthophosphate (R01334, EC 3.1.3.18). Catalysed by phosphoglycolate phosphatase: pgp (120543398).
3) Glycolate + Oxygen <=> Glyoxylate + Hydrogen peroxide (R00475, EC 1.1.3.15). Catalysed by (S)-2-hydroxy-acid oxidase: hao1 (120516807), hao2 (120522929).
4) Hydrogen peroxide => Oxygen. 2 Hydrogen peroxide <=> Oxygen + 2 H2O (R00009, EC 1.11.1.6). Catalysed by catalase: cat (120523232).
5) From the product of step 3: Glyoxylate + L-Glutamate => 2-Oxoglutarate + Glycine. Glycine + 2-Oxoglutarate <=> Glyoxylate + L-Glutamate (R00372, EC 2.6.1.44). Catalysed by alanine-glyoxylate transaminase / (R)-3-amino-2-methylpropionate-pyruvate transaminase: agxt2 (120527283); alanine-glyoxylate transaminase / serine-glyoxylate transaminase / serine-pyruvate transaminase: 120534846.
  Alternative to step 5: Glyoxylate => Glycine. L-Alanine + Glyoxylate <=> Pyruvate + Glycine (R00369, EC 2.6.1.44). Catalysed by alanine-glyoxylate transaminase / (R)-3-amino-2-methylpropionate-pyruvate transaminase: agxt2; alanine-glyoxylate transaminase / serine-glyoxylate transaminase / serine-pyruvate transaminase: 120534846.
6) Glycine => L-Serine. 5,10-Methylenetetrahydrofolate + Glycine + H2O <=> Tetrahydrofolate + L-Serine (R00945, EC 2.1.2.1). Catalysed by glycine hydroxymethyltransferase: shmt2 (120524806), shmt1 (120542765).
7) L-Serine + Glyoxylate <=> Hydroxypyruvate + Glycine (R00588, EC 2.6.1.45). Catalysed by alanine-glyoxylate transaminase / serine-glyoxylate transaminase / serine-pyruvate transaminase: 120534846.
8) Hydroxypyruvate => D-Glycerate. D-Glycerate + NAD+ <=> Hydroxypyruvate + NADH + H+ (R01388, EC 1.1.1.81). Catalysed by glyoxylate/hydroxypyruvate reductase: 120532368, 120532369. Alternatively: D-Glycerate + NADP+ <=> Hydroxypyruvate + NADPH + H+ (R01392, EC 1.1.1.79, 1.1.1.81). Catalysed by glyoxylate/hydroxypyruvate reductase: 120532368, 120532369.
9) D-Glycerate => 3-Phospho-D-glycerate. Reaction R01514. No gene is listed for this step.
10) From the product of step 7: Glycine => Ammonia. Glycine + Tetrahydrofolate + NAD+ <=> 5,10-Methylenetetrahydrofolate + Ammonia + CO2 + NADH + H+ (R01221, EC 1.4.1.27). Catalysed by glycine cleavage system P protein (glycine dehydrogenase): gldc (120533006); dihydrolipoyl dehydrogenase: dldh (120533962); glycine cleavage system T protein (aminomethyltransferase): amt (120540432); glycine cleavage system H protein: gcshb (120535461).

Reaction sequence 2 (genes listed for only part of it)
1) Acetyl-CoA + Oxaloacetate <=> Citrate. Citrate + CoA <=> Acetyl-CoA + H2O + Oxaloacetate (R00351, EC 2.3.3.1). Catalysed by citrate synthase: cs (120524871).
2) Citrate <=> cis-Aconitate. Citrate <=> cis-Aconitate + H2O (R01325, EC 4.2.1.3). Catalysed by aconitate hydratase: aco1 (120532236), aco2 (120536913).
3) cis-Aconitate <=> Isocitrate. Isocitrate <=> cis-Aconitate + H2O (R01900, EC 4.2.1.3). Catalysed by aconitate hydratase: aco1, aco2.
4) Isocitrate => Glyoxylate. Reaction R00479. No gene is listed for this step.
5) Acetyl-CoA + Glyoxylate => (S)-Malate. Reaction R00472 or R00473 then R10612. No gene is listed for this step.
6) (S)-Malate <=> Oxaloacetate. (S)-Malate + NAD+ <=> Oxaloacetate + NADH + H+ (R00342, EC 1.1.1.37). Catalysed by malate dehydrogenase: mdh1ab (120516728); malate dehydrogenase: mdh2 (120531464).

Reaction sequence 3 (genes listed for only part of it)
1) Propanoyl-CoA => (S)-Methylmalonyl-CoA. ATP + Propanoyl-CoA + HCO3- <=> ADP + Orthophosphate + (S)-Methylmalonyl-CoA (R01859, EC 6.4.1.3). Catalysed by propionyl-CoA carboxylase alpha subunit: pcca (120523469); propionyl-CoA carboxylase beta subunit: pccb (120534202).
2) (S)-Methylmalonyl-CoA => (R)-Methylmalonyl-CoA. Reaction R02765. No gene is listed for this step.
3) (R)-Methylmalonyl-CoA <=> Succinyl-CoA (R00833, EC 5.4.99.2). Catalysed by methylmalonyl-CoA mutase: mut (120526308).

Further reactions
  Acetyl-CoA => Acetoacetyl-CoA. 2 Acetyl-CoA <=> CoA + Acetoacetyl-CoA (R00238, EC 2.3.1.9). Catalysed by acetyl-CoA C-acetyltransferase: acat2 (120516356), acat1 (120523303).
  Glycolate <=> Glyoxylate. Glycolate + NADP+ <=> Glyoxylate + NADPH + H+ (R00465, EC 1.1.1.79). Catalysed by glyoxylate/hydroxypyruvate reductase: 120532368, 120532369.
  L-Glutamate => L-Glutamine. ATP + L-Glutamate + Ammonia <=> ADP + Orthophosphate + L-Glutamine (R00253, EC 6.3.1.2). Catalysed by glutamine synthetase: 120519942, 120522312, 120542967, 120542978, 120543070.
  Hydroxypyruvate <=> 2-Hydroxy-3-oxopropanoate (R01394, EC 5.3.1.22). Catalysed by hydroxypyruvate isomerase: hyi (120514963).
  D-Glycerate => 2-Phospho-D-glycerate. D-Glycerate + ATP <=> 2-Phospho-D-glycerate + ADP (R08572, EC 2.7.1.165). Catalysed by glycerate 2-kinase: glyctk (120540438).
  Acetate => Acetyl-CoA. ATP + Acetate + CoA <=> AMP + Diphosphate + Acetyl-CoA (R00235, EC 6.2.1.1). Catalysed by acetyl-CoA synthetase: acss2 (120515217), 120516326, 120518392, acss2l (120530353).
  4-Hydroxy-2-oxoglutarate <=> Pyruvate + Glyoxylate (R00470, EC 4.1.3.16). Catalysed by 4-hydroxy-2-oxoglutarate aldolase: hoga1 (120542430).
  N-Formylderivatives => Formate. L-Formylkynurenine + H2O <=> Formate + L-Kynurenine (R01959, EC 3.5.1.9). Catalysed by arylformamidase: afmid (120517294).

Name of this pathway: Glyoxylate and dicarboxylate metabolism - Polypterus senegalus (gray bichir)
KEGG pathway psex00630
Class: Metabolism > Carbohydrate metabolism

Modules complete in this genome
  Glycine cleavage system (M00621)
